One subsystem of EMBL GEMs Xenorhabdus innexi HGB1681 deposited as PTA 6826 in the American Type Culture Collection, a genome-scale metabolic model of Xenorhabdus innexi HGB1681 deposited as PTA 6826 in the American Type Culture Collection: 233 reactions and 8 genes (part 1 of 2).
The model file names no subsystems; reactions are grouped by the subsystem or pathway that their identifiers have in BiGG, VMH, KEGG or MetaCyc, so a group may be only a fragment of its pathway.

- 2',3'-Cyclic AMP [extracellular space] <=> 2',3'-Cyclic AMP [periplasm]. 23cAMP transport via diffusion (extracellular to periplasm), encoded by WP_086953623.1 or WP_086954216.1 or WP_086954219.1.
- 2',3'-Cyclic CMP [extracellular space] <=> 2',3'-Cyclic CMP [periplasm]. 23cCMP transport via diffusion (extracellular to periplasm), encoded by WP_086953623.1 or WP_086954216.1 or WP_086954219.1.
- 2',3'-Cyclic GMP [extracellular space] <=> 2',3'-Cyclic GMP [periplasm]. 23cGMP transport via diffusion (extracellular to periplasm), encoded by WP_086953623.1 or WP_086954216.1 or WP_086954219.1.
- 2',3'-Cyclic UMP [extracellular space] <=> 2',3'-Cyclic UMP [periplasm]. 23cUMP transport via diffusion (extracellular to periplasm), encoded by WP_086953623.1 or WP_086954216.1 or WP_086954219.1.
- D-Glycerate 2-phosphate [extracellular space] <=> D-Glycerate 2-phosphate [periplasm]. D Glycerate 2 phosphate transport via diffusion extracellular to periplasm, encoded by WP_086953623.1 or WP_086954217.1 or WP_086954219.1.
- 3,4-Dihydroxyphenylacetaldehyde [extracellular space] <=> 3,4-Dihydroxyphenylacetaldehyde [periplasm]. Dihydroxyphenylacetaldehyde transport via diffusion (extracellular to periplasm), encoded by WP_086953623.1 or WP_086954216.1 or WP_086954219.1.
- 3'-AMP [extracellular space] <=> 3'-AMP [periplasm]. 3AMP transport via diffusion (extracellular to periplasm), encoded by WP_086953623.1 or WP_086954216.1 or WP_086954219.1.
- 3'-cmp [extracellular space] <=> 3'-cmp [periplasm]. 3CMP transport via diffusion (extracellular to periplasm), encoded by WP_086953623.1 or WP_086954216.1 or WP_086954219.1.
- 3'-GMP [extracellular space] <=> 3'-GMP [periplasm]. 3GMP transport via diffusion (extracellular to periplasm), encoded by WP_086953623.1 or WP_086954216.1 or WP_086954219.1.
- 3 Hydroxyphenylacetic acid [extracellular space] <=> 3 Hydroxyphenylacetic acid [periplasm]. 3 hydroxyphenylacetic acid transport via diffusion extracellular to periplasm, encoded by WP_086953219.1 or WP_086953623.1 or WP_086954217.1 or WP_086954219.1.
- 3-Hydroxypropanoate [extracellular space] <=> 3-Hydroxypropanoate [periplasm]. 3-hydroxypropionate transport via diffusion (extracellular to periplasm), encoded by WP_086953623.1 or WP_086954219.1.
- L-alanine-D-glutamate-meso-2,6-diaminoheptanedioate [extracellular space] <=> L-alanine-D-glutamate-meso-2,6-diaminoheptanedioate [periplasm]. LalaDgluMdap (tripeptide) transport via diffusion (extracellular to periplasm), encoded by WP_086953623.1 or WP_086954216.1 or WP_086954219.1.
- 3-Phospho-D-glycerate [extracellular space] <=> 3-Phospho-D-glycerate [periplasm]. 3 Phospho D glycerate transport via diffusion extracellular to periplasm, encoded by WP_086953623.1 or WP_086954217.1 or WP_086954219.1.
- 3'-UMP [extracellular space] <=> 3'-UMP [periplasm]. 3UMP transport via diffusion (extracellular to periplasm), encoded by WP_086953623.1 or WP_086954216.1 or WP_086954219.1.
- 4-Hydroxyphenylacetaldehyde [extracellular space] <=> 4-Hydroxyphenylacetaldehyde [periplasm]. 4-hydroxyphenylacetaldehyde transport via diffusion (extracellular to periplasm), encoded by WP_086953623.1 or WP_086954216.1 or WP_086954219.1.
- L-alanine-D-glutamate-meso-2,6-diaminoheptanedioate-D-alanine [extracellular space] <=> L-alanine-D-glutamate-meso-2,6-diaminoheptanedioate-D-alanine [periplasm]. LalaDgluMdapDala (pentapeptide) transport via diffusion (extracellular to periplasm), encoded by WP_086953623.1 or WP_086954216.1 or WP_086954219.1.
- 4-Aminobutanoate [extracellular space] <=> 4-Aminobutanoate [periplasm]. 4-aminobutyrate transport via diffusion (extracellular to periplasm), encoded by WP_086953623.1 or WP_086954216.1 or WP_086954219.1.
- Acetoacetate [extracellular space] <=> Acetoacetate [periplasm]. Acetoacetate transport via diffusion (extracellular to periplasm), encoded by WP_086953623.1 or WP_086954219.1.
- Acetaldehyde [extracellular space] <=> Acetaldehyde [periplasm]. Acetaldehyde transport via diffusion (extracellular to periplasm), encoded by WP_086953623.1 or WP_086954216.1 or WP_086954219.1.
- N-Acetyl-D-galactosamine 1-phosphate [extracellular space] <=> N-Acetyl-D-galactosamine 1-phosphate [periplasm]. N-acetyl-D-galactosamine 1-phosphate transport via diffusion (extracellular to periplasm), encoded by WP_086953623.1 or WP_086954216.1 or WP_086954219.1.
- N-Acetyl-D-glucosamine 1-phosphate [extracellular space] <=> N-Acetyl-D-glucosamine 1-phosphate [periplasm]. N-acetyl-D-glucosamine 1-phosphate transport via diffusion (extracellular to periplasm), encoded by WP_086953623.1 or WP_086954216.1 or WP_086954219.1.
- N-Acetyl-D-glucosamine [extracellular space] <=> N-Acetyl-D-glucosamine [periplasm]. N-Acetyl-D-glucosamine transport via diffusion (extracellular to periplasm), encoded by WP_086953623.1 or WP_086954216.1 or WP_086954219.1.
- N-Acetyl-D-mannosamine [extracellular space] <=> N-Acetyl-D-mannosamine [periplasm]. N-acetyl-D-mannosamine transport via diffusion (extracellular to periplasm), encoded by WP_086953623.1 or WP_086954216.1 or WP_086954219.1.
- N-Acetylmuramate [extracellular space] => N-Acetylmuramate [periplasm]. N-acetylmuramate transport via diffusion (extracellular to periplasm), encoded by WP_086953623.1 or WP_086954216.1 or WP_086954219.1.
- Cis-Aconitate [extracellular space] <=> Cis-Aconitate [periplasm]. Cisaconitat transport via diffusion extracellular to periplasm, encoded by WP_086953623.1 or WP_086954217.1 or WP_086954219.1.
- O-Acetyl-L-serine [extracellular space] <=> O-Acetyl-L-serine [periplasm]. O-Acetyl-L-serine transport via diffusion (extracellular to periplasm), encoded by WP_086953623.1 or WP_086954216.1 or WP_086954219.1.
- Acetate [extracellular space] <=> Acetate [periplasm]. Acetate transport via diffusion (extracellular to periplasm), encoded by WP_086953623.1 or WP_086954216.1 or WP_086954219.1.
- Adenine [extracellular space] <=> Adenine [periplasm]. Adenine transport via diffusion (extracellular to periplasm), encoded by WP_086953623.1 or WP_086954216.1 or WP_086954219.1.
- Agmatine [extracellular space] <=> Agmatine [periplasm]. Agmatine transport via diffusion (extracellular to periplasm), encoded by WP_086953623.1 or WP_086954216.1 or WP_086954219.1.
- D-Alanyl-D-alanine [extracellular space] <=> D-Alanyl-D-alanine [periplasm]. D-alanyl-D-alanine (DalaDala) transport via diffusion (extracellular to periplasm), encoded by WP_086953623.1 or WP_086954216.1 or WP_086954219.1.
- L-Alanine [extracellular space] <=> L-Alanine [periplasm]. L-alanine transport via diffusion (extracellular to periplasm), encoded by WP_086953623.1 or WP_086954216.1 or WP_086954219.1.
- AMP [extracellular space] <=> AMP [periplasm]. AMP transport via diffusion (extracellular to periplasm), encoded by WP_086953623.1 or WP_086954216.1 or WP_086954219.1.
- N-Acetyl-D-glucosamine(anhydrous)N-Acetylmuramic acid [extracellular space] <=> N-Acetyl-D-glucosamine(anhydrous)N-Acetylmuramic acid [periplasm]. GlcNAc-anhMurNAc transport via diffusion (extracellular to periplasm), encoded by WP_086953623.1 or WP_086954216.1 or WP_086954219.1.
- L-Arabinose [extracellular space] <=> L-Arabinose [periplasm]. L-arabinose transport via diffusion (extracellular to periplasm), encoded by WP_086953623.1 or WP_086954216.1 or WP_086954219.1.
- Arbutin [extracellular space] => Arbutin [periplasm]. Arbutin transport via diffusion (extracellular to periplasm), encoded by WP_086953623.1 or WP_086954219.1.
- L-Arginine [extracellular space] <=> L-Arginine [periplasm]. L-arginine transport via diffusion (extracellular to periplasm), encoded by WP_086953623.1 or WP_086954216.1 or WP_086954219.1.
- L-Asparagine [extracellular space] <=> L-Asparagine [periplasm]. L-asparagine transport via diffusion (extracellular to periplasm), encoded by WP_086953623.1 or WP_086954216.1 or WP_086954219.1.
- L-Aspartate [extracellular space] <=> L-Aspartate [periplasm]. L-aspartate transport via diffusion (extracellular to periplasm), encoded by WP_086953623.1 or WP_086954216.1 or WP_086954219.1.
- Beta-Alanine [extracellular space] <=> Beta-Alanine [periplasm]. Beta-alanine transport via diffusion (extracellular to periplasm), encoded by WP_086953623.1 or WP_086954216.1 or WP_086954219.1.
- Butanesulfonate [extracellular space] <=> Butanesulfonate [periplasm]. Butanesulfonate transport via diffusion (extracellular to periplasm), encoded by WP_086953623.1 or WP_086954216.1 or WP_086954219.1.
- Butyrate (n-C4:0) [extracellular space] <=> Butyrate (n-C4:0) [periplasm]. Butyrate transport via diffusion (extracellular to periplasm), encoded by WP_086953623.1 or WP_086954216.1 or WP_086954219.1.
- Calcium [extracellular space] <=> Calcium [periplasm]. Calcium (Ca+2) transport via diffusion (extracellular to periplasm) (EC 3.6.3.8), encoded by WP_086953623.1 or WP_086954216.1 or WP_086954219.1.
- Cadmium [extracellular space] <=> Cadmium [periplasm]. Cadmium (Cd+2) transport via diffusion (extracellular to periplasm), encoded by WP_086953623.1 or WP_086954216.1 or WP_086954219.1.
- Cys-Gly [extracellular space] <=> Cys-Gly [periplasm]. L-Cysteinylglycine transport via diffusion (extracellular to periplasm), encoded by WP_086953623.1 or WP_086954216.1 or WP_086954219.1.
- Choline [extracellular space] <=> Choline [periplasm]. Choline transport via diffusion (extracellular to periplasm), encoded by WP_086953623.1 or WP_086954216.1 or WP_086954219.1.
- N,N'-diacetylchitobiose [extracellular space] <=> N,N'-diacetylchitobiose [periplasm]. Chitobiose transport via diffusion (extracellular to periplasm), encoded by WP_086953623.1 or WP_086954219.1.
- Cellobiose [extracellular space] <=> Cellobiose [periplasm]. Cellobiose transport transport via diffusion extracellular to periplasm, encoded by WP_086953219.1 or WP_086953623.1 or WP_086954217.1 or WP_086954219.1.
- Cellobiose [periplasm] => Cellobiose [cytosol]. Cellobiose transport via permease, no gene assigned.
- Chloride [extracellular space] <=> Chloride [periplasm]. Chloride (Cl-1) transport via diffusion (extracellular to periplasm), encoded by WP_086953623.1 or WP_086954216.1 or WP_086954219.1.
- CMP [extracellular space] <=> CMP [periplasm]. CMP transport via diffusion (extracellular to periplasm), encoded by WP_086953623.1 or WP_086954216.1 or WP_086954219.1.
- Chloramphenicol [extracellular space] <=> Chloramphenicol [periplasm]. Chloramphenicol transport via diffusion (extracellular to periplasm), encoded by WP_086953623.1 or WP_086954219.1.
- CO2 [extracellular space] <=> CO2 [periplasm]. CO2 transport via diffusion (extracellular to periplasm), encoded by WP_086953623.1 or WP_086954216.1 or WP_086954219.1.
- Co2+ [extracellular space] <=> Co2+ [periplasm]. Cobalt (Co+2) transport via diffusion (extracellular to periplasm), encoded by WP_086953623.1 or WP_086954216.1 or WP_086954219.1.
- L-Carnitine [extracellular space] <=> L-Carnitine [periplasm]. L-carnitine transport via diffusion (extracellular to periplasm), encoded by WP_086953623.1 or WP_086954216.1 or WP_086954219.1.
- Cu2+ [extracellular space] <=> Cu2+ [periplasm]. Copper (Cu+2) transport via diffusion (extracellular to periplasm), encoded by WP_086953623.1 or WP_086954216.1 or WP_086954219.1.
- Cu+ [extracellular space] <=> Cu+ [periplasm]. Copper (Cu+1) transport via diffusion (extracellular to periplasm), encoded by WP_086953623.1 or WP_086954216.1 or WP_086954219.1.
- Hydrogen cyanide [extracellular space] <=> Hydrogen cyanide [periplasm]. Cyanide transport via diffusion (extracellular to periplasm), encoded by WP_086953623.1 or WP_086954216.1 or WP_086954219.1.
- Cyanate [extracellular space] <=> Cyanate [periplasm]. Cyanate transport via diffusion (extracellular to periplasm), encoded by WP_086953623.1 or WP_086954216.1 or WP_086954219.1.
- D-Cysteine [extracellular space] <=> D-Cysteine [periplasm]. D-cysteine transport via diffusion (extracellular to periplasm), encoded by WP_086953623.1 or WP_086954216.1 or WP_086954219.1.
- L-Cysteine [extracellular space] <=> L-Cysteine [periplasm]. L-cysteine transport via diffusion (extracellular to periplasm), encoded by WP_086953623.1 or WP_086954216.1 or WP_086954219.1.
- Cytidine [extracellular space] <=> Cytidine [periplasm]. Cytidine transport via diffusion (extracellular to periplasm), encoded by WP_086953623.1 or WP_086954216.1 or WP_086954219.1.
- D-Alanine [extracellular space] <=> D-Alanine [periplasm]. D-Alanine transport via diffusion (extracellular to periplasm), encoded by WP_086953623.1 or WP_086954216.1 or WP_086954219.1.
- DAMP [extracellular space] <=> DAMP [periplasm]. DAMP transport via diffusion (extracellular to periplasm), encoded by WP_086953623.1 or WP_086954216.1 or WP_086954219.1.
- D Arabinose [extracellular space] <=> D Arabinose [periplasm]. D-arabinose transport via diffusion (extracellular to periplasm), encoded by WP_086953219.1 or WP_086953623.1 or WP_086954217.1 or WP_086954219.1.
- Decanoate (n-C10:0) [extracellular space] <=> Decanoate (n-C10:0) [periplasm]. Decanoate transport via diffusion (extracellular to periplasm), encoded by WP_086953623.1 or WP_086954216.1 or WP_086954219.1.
- DCMP [extracellular space] <=> DCMP [periplasm]. DCMP transport via diffusion (extracellular to periplasm), encoded by WP_086953623.1 or WP_086954216.1 or WP_086954219.1.
- DGMP [extracellular space] <=> DGMP [periplasm]. DGMP transport via diffusion (extracellular to periplasm), encoded by WP_086953623.1 or WP_086954216.1 or WP_086954219.1.
- Deoxyguanosine [extracellular space] <=> Deoxyguanosine [periplasm]. Deoxyguanosine transport via diffusion (extracellular to periplasm), encoded by WP_086953623.1 or WP_086954216.1 or WP_086954219.1.
- Dihydroxyacetone [extracellular space] <=> Dihydroxyacetone [periplasm]. Dihydroxyacetone transport via diffusion (extracellular to periplasm), encoded by WP_086953623.1 or WP_086954216.1 or WP_086954219.1.
- DIMP [extracellular space] <=> DIMP [periplasm]. DIMP transport via diffusion (extracellular to periplasm), encoded by WP_086953623.1 or WP_086954216.1 or WP_086954219.1.
- Deoxyinosine [extracellular space] <=> Deoxyinosine [periplasm]. Deoxyinosine transport via diffusion (extracellular to periplasm), encoded by WP_086953623.1 or WP_086954216.1 or WP_086954219.1.
- D-Lactate [extracellular space] <=> D-Lactate [periplasm]. D-lactate transport via diffusion (extracellular to periplasm), encoded by WP_086953623.1 or WP_086954216.1 or WP_086954219.1.
- Dimethyl sulfoxide [extracellular space] <=> Dimethyl sulfoxide [periplasm]. Dimethyl sulfoxide transport via diffusion (extracellular to periplasm), encoded by WP_086953623.1 or WP_086954216.1 or WP_086954219.1.
- Dimethyl sulfide [extracellular space] <=> Dimethyl sulfide [periplasm]. Dimethyl sulfide transport via diffusion (extracellular to periplasm), encoded by WP_086953623.1 or WP_086954216.1 or WP_086954219.1.
- Dopamine [extracellular space] <=> Dopamine [periplasm]. Dopamine transport via diffusion (extracellular to periplasm), encoded by WP_086953623.1 or WP_086954216.1 or WP_086954219.1.
- Doxorubicin [extracellular space] <=> Doxorubicin [periplasm]. Doxorubicin transport via diffusion (extracellular to periplasm), encoded by WP_086953623.1 or WP_086954219.1.
- Deoxyribose [extracellular space] <=> Deoxyribose [periplasm]. Deoxyribose transport via diffusion extracellular to periplasm, encoded by WP_086953623.1 or WP_086954217.1 or WP_086954219.1.
- D-Serine [extracellular space] <=> D-Serine [periplasm]. D-serine transport via diffusion (extracellular to periplasm), encoded by WP_086953623.1 or WP_086954216.1 or WP_086954219.1.
- DTMP [extracellular space] <=> DTMP [periplasm]. DTMP transport via diffusion (extracellular to periplasm), encoded by WP_086953623.1 or WP_086954216.1 or WP_086954219.1.
- DUMP [extracellular space] <=> DUMP [periplasm]. DUMP transport via diffusion (extracellular to periplasm), encoded by WP_086953623.1 or WP_086954216.1 or WP_086954219.1.
- Ethanolamine [extracellular space] <=> Ethanolamine [periplasm]. Ethanolamine transport via diffusion (extracellular), encoded by WP_086953623.1 or WP_086954216.1 or WP_086954219.1.
- Ethanesulfonate [extracellular space] <=> Ethanesulfonate [periplasm]. Ethanesulfonate transport via diffusion (extracellular to periplasm), encoded by WP_086953623.1 or WP_086954216.1 or WP_086954219.1.
- Ethanol [extracellular space] <=> Ethanol [periplasm]. Ethanol transport via diffusion (extracellular to periplasm), encoded by WP_086953623.1 or WP_086954216.1 or WP_086954219.1.
- D-Fructose 6-phosphate [extracellular space] <=> D-Fructose 6-phosphate [periplasm]. Fructose 6-phosphate transport via diffusion (extracellular to periplasm), encoded by WP_086953623.1 or WP_086954216.1 or WP_086954219.1.
- Formaldehyde [extracellular space] <=> Formaldehyde [periplasm]. Formaldehyde transport via diffusion (extracellular to periplasm), encoded by WP_086953623.1 or WP_086954216.1 or WP_086954219.1.
- Fe2+ [extracellular space] <=> Fe2+ [periplasm]. Iron (II) transport via diffusion (extracellular to periplasm), encoded by WP_086953623.1 or WP_086954216.1 or WP_086954219.1.
- Fe3+ [extracellular space] <=> Fe3+ [periplasm]. Iron (III) transport via diffusion (extracellular to periplasm), encoded by WP_086953623.1 or WP_086954216.1 or WP_086954219.1.
- Formamide [extracellular space] <=> Formamide [periplasm]. Formamide transport via diffusion extracellular to periplasm, encoded by WP_086953623.1 or WP_086954217.1 or WP_086954219.1.
- Formate [extracellular space] <=> Formate [periplasm]. Formate transport via diffusion (extracellular to periplasm), encoded by WP_086953623.1 or WP_086954216.1 or WP_086954219.1.
- D-Fructose [extracellular space] <=> D-Fructose [periplasm]. D-fructose transport via diffusion (extracellular to periplasm), encoded by WP_086953623.1 or WP_086954216.1 or WP_086954219.1.
- Fumarate [extracellular space] <=> Fumarate [periplasm]. Fumarate transport via diffusion (extracellular to periplasm), encoded by WP_086953623.1 or WP_086954216.1 or WP_086954219.1.
- Fusidic acid [extracellular space] <=> Fusidic acid [periplasm]. Fusidic acid transport via diffusion (extracellular to periplasm), encoded by WP_086953623.1 or WP_086954219.1.
- D-Glucose 1-phosphate [extracellular space] <=> D-Glucose 1-phosphate [periplasm]. D-glucose 1-phosphate transport via diffusion, encoded by WP_086953623.1 or WP_086954216.1 or WP_086954219.1.
- Sn-Glycero-3-phosphocholine [extracellular space] <=> Sn-Glycero-3-phosphocholine [periplasm]. Glycero-3-phosphocholine transport via diffusion (extracellular to periplasm), encoded by WP_086953623.1 or WP_086954216.1 or WP_086954219.1.
- Sn-Glycero-3-phosphoethanolamine [extracellular space] <=> Sn-Glycero-3-phosphoethanolamine [periplasm]. Glycero-3-phosphoethanolamine transport via diffusion (extracellular to periplasm), encoded by WP_086953623.1 or WP_086954216.1 or WP_086954219.1.
- Glycerophosphoglycerol [extracellular space] <=> Glycerophosphoglycerol [periplasm]. Glycerophoglycerol transport via diffusion (extracellular to periplasm), encoded by WP_086953623.1 or WP_086954216.1 or WP_086954219.1.
- Sn-Glycero-3-phospho-1-inositol [extracellular space] <=> Sn-Glycero-3-phospho-1-inositol [periplasm]. Glycero-3-phospho-1-inositol transport via diffusion (extracellular to periplasm), encoded by WP_086953623.1 or WP_086954216.1 or WP_086954219.1.
- Glycerophosphoserine [extracellular space] <=> Glycerophosphoserine [periplasm]. Glycerophosphserine transport via diffusion (extracellular to periplasm), encoded by WP_086953623.1 or WP_086954216.1 or WP_086954219.1.
- D-Glucose 6-phosphate [extracellular space] <=> D-Glucose 6-phosphate [periplasm]. Glucose 6-phosphate transport via diffusion (extracellular to periplasm), encoded by WP_086953623.1 or WP_086954216.1 or WP_086954219.1.
- Alpha-D-Galactose 1-phosphate [extracellular space] <=> Alpha-D-Galactose 1-phosphate [periplasm]. D-galactose 1-phosphate transport via diffusion (extracellular to periplasm), encoded by WP_086953623.1 or WP_086954216.1 or WP_086954219.1.
- Beta D-Galactose [extracellular space] <=> Beta D-Galactose [periplasm]. Beta D-galactose transport via diffusion (extracellular to periplasm), encoded by WP_086953623.1 or WP_086954216.1 or WP_086954219.1.
- D-Galactose [extracellular space] <=> D-Galactose [periplasm]. D-galactose transport via diffusion (extracellular to periplasm), encoded by WP_086953623.1 or WP_086954216.1 or WP_086954219.1.
- Galactitol [extracellular space] <=> Galactitol [periplasm]. Galactitol transport via diffusion (extracellular to periplasm), encoded by WP_086953623.1 or WP_086954216.1 or WP_086954219.1.
- D-Galacturonate [extracellular space] <=> D-Galacturonate [periplasm]. D-galacturonate transport via diffusion (extracellular to periplasm), encoded by WP_086953623.1 or WP_086954216.1 or WP_086954219.1.
- D-Glucosamine 6-phosphate [extracellular space] <=> D-Glucosamine 6-phosphate [periplasm]. D-glucosamine 6-phosphate transport via diffusion (extracellular to periplasm), encoded by WP_086953623.1 or WP_086954216.1 or WP_086954219.1.
- D-Glucosamine [extracellular space] <=> D-Glucosamine [periplasm]. D-glucosamine transport via diffusion (extracellular to periplasm), encoded by WP_086953623.1 or WP_086954216.1 or WP_086954219.1.
- GDP [extracellular space] <=> GDP [periplasm]. GDP transport via diffusion (extracellular to periplasm), encoded by WP_086953623.1 or WP_086954216.1 or WP_086954219.1.
- D-Gluconate [extracellular space] <=> D-Gluconate [periplasm]. D-gluconate transport via diffusion (extracellular to periplasm), encoded by WP_086953623.1 or WP_086954216.1 or WP_086954219.1.
- D-Glucose [extracellular space] <=> D-Glucose [periplasm]. Glucose transport via diffusion (extracellular to periplasm), encoded by WP_086953623.1 or WP_086954216.1 or WP_086954219.1 or WP_086954586.1.
- D-Glucuronate 1-phosphate [extracellular space] <=> D-Glucuronate 1-phosphate [periplasm]. D-glucuronate 1-phosphate transport via diffusion (extracellular to periplasm), encoded by WP_086953623.1 or WP_086954216.1 or WP_086954219.1.
- D-Glucuronate [extracellular space] <=> D-Glucuronate [periplasm]. D-glucuronat transport via diffusion (extracellular to periplasm), encoded by WP_086953623.1 or WP_086954216.1 or WP_086954219.1.
- L-Glutamine [extracellular space] <=> L-Glutamine [periplasm]. L-glutamine transport via diffusion (extracellular to periplasm), encoded by WP_086953623.1 or WP_086954216.1 or WP_086954219.1.
- L-Glutamate [extracellular space] <=> L-Glutamate [periplasm]. L-glutamate transport via diffusion (extracellular to periplasm), encoded by WP_086953623.1 or WP_086954216.1 or WP_086954219.1.
- D-Glyceraldehyde [extracellular space] <=> D-Glyceraldehyde [periplasm]. Glyceraldehyde transport via diffusion (extracellular to periplasm), encoded by WP_086953623.1 or WP_086954216.1 or WP_086954219.1.

Subsystem: Transport, Outer Membrane Porin